Pyridoxal 5'-phosphate biosynthesis in Allokutzneria albata

Class: Cofactor biosynthesis. Proteins placed by automatic annotation (unreviewed entries).

Member: pyridoxal 5'-phosphate synthase (glutamine hydrolyzing) (EC 4.3.3.6). Genes: pdxS (SAMN04489726_7771, A0A1H0DEZ4)
  aldehydo-D-ribose 5-phosphate + D-glyceraldehyde 3-phosphate + L-glutamine = pyridoxal 5'-phosphate + L-glutamate + phosphate + 3 H2O + H(+) [RHEA:31507]
Member: pyridoxal 5'-phosphate synthase (glutamine hydrolyzing) (EC 4.3.3.6); glutaminase (EC 3.5.1.2). Genes: pdxT (SAMN04489726_7779, A0A1H0DF47)
  aldehydo-D-ribose 5-phosphate + D-glyceraldehyde 3-phosphate + L-glutamine = pyridoxal 5'-phosphate + L-glutamate + phosphate + 3 H2O + H(+) [RHEA:31507]
  L-glutamine + H2O = L-glutamate + NH4(+) [RHEA:15889]
